MapMan bin: Protein biosynthesis > ribosome biogenesis > small ribosomal subunit (SSU) > SSU processome > pre-40S ribosomal subunit nuclear assembly > assembly factor (SWA3/RH36)
Species: Oryza sativa Kitaake
Database: MapMan bin assignment (PLAZA 5.0)
Identifier: 17.1.3.2.1.14
Parent bin: Protein biosynthesis > ribosome biogenesis > small ribosomal subunit (SSU) > SSU processome > pre-40S ribosomal subunit nuclear assembly

Genes assigned to this bin (1):
- OsKitaake07g241200
